Organism: Candidatus Tokpelaia hoelldobleri. Proteins placed by automatic annotation (unreviewed entries).

Sub-pathway: L-homocysteine from S-adenosyl-L-homocysteine
Step 1 of 1: adenosylhomocysteinase (EC 3.13.2.1). Genes: ahcY (BHV28_01960, A0A1U9JST2)
  S-adenosyl-L-homocysteine + H2O = L-homocysteine + adenosine [RHEA:21708]

Pathway: L-homocysteine biosynthesis (amino-acid biosynthesis) in Candidatus Tokpelaia hoelldobleri.
